Pathway: O-Antigen repeat unit biosynthesis - Lactobacillus paragasseri
KEGG pathway lpw00542
Organism: Lactobacillus paragasseri (Prokaryotes > Bacteria > Bacilli > Lactobacillus)
The steps and any description are KEGG's general ones. This genome's genes are matched to them by orthology.
Class: Metabolism > Glycan biosynthesis and metabolism

[Genes]
  LpgJCM5343_13340: UDP-phosphate N-acetyl-glucosaminyl transferase [K02851; EC 2.7.8.33, 2.7.8.35]
